One subsystem of EMBL GEMs cyanobacterium endosymbiont of Epithemia turgida isolate EtSB Lake Yunoko, a genome-scale metabolic model of cyanobacterium endosymbiont of Epithemia turgida isolate EtSB Lake Yunoko: 5 reactions and 6 genes.
The model file names no subsystems; reactions are grouped by the subsystem or pathway that their identifiers have in BiGG, VMH, KEGG or MetaCyc, so a group may be only a fragment of its pathway.

reaction | equation | compartment | EC | gene rule | PMID
Citrate synthase | Acetyl-CoA + H2O + Oxaloacetate => Citrate + CoA + H+ | cytosol | 2.3.3.3 | WP_044107549.1 | -
Aconitase | Citrate <=> Isocitrate | cytosol | 4.2.1.3 | WP_044105455.1 | -
Isocitrate dehydrogenase (NADP) | Isocitrate + NADP+ <=> 2-Oxoglutarate + CO2 + NADPH | cytosol | 1.1.1.42 | WP_044107292.1 | -
Fumarase | Fumarate + H2O <=> L-Malate | cytosol | 4.2.1.2 | WP_044106788.1 | -
Succinyl-CoA synthetase (ADP-forming) | ATP + CoA + Succinate <=> ADP + Phosphate + Succinyl-CoA | cytosol | 6.2.1.5 | WP_044105912.1 and WP_044105913.1 | -

Subsystem: Citric Acid Cycle